Glycine, serine and threonine metabolism in Parasynechococcus marenigrum WH 8102
Subsystem of KBase model GCF_000195975.1, a genome-scale metabolic model of Parasynechococcus marenigrum WH 8102. It holds 16 reactions and 16 genes.
The model file names no subsystems; reactions are grouped by the subsystem or pathway that their identifiers have in BiGG, VMH, KEGG or MetaCyc, so a group may be only a fragment of its pathway.

1. ATP:L-aspartate 4-phosphotransferase (rxn00337_c0), EC 2.7.2.4
   ATP + L-Aspartate ⇌ ADP + 4-Phospho-L-aspartate  (cytosol)
   Genes: TX72_RS00345

2. L-Aspartate-4-semialdehyde:NADP+ oxidoreductase (phosphorylating) (rxn01643_c0), EC 1.2.1.11
   NADPH + H+ + 4-Phospho-L-aspartate → NADP + Phosphate + L-Aspartate4-semialdehyde  (cytosol)
   Genes: TX72_RS00325

3. L-Homoserine:NAD+ oxidoreductase (rxn01301_c0), EC 1.1.1.3
   NAD + L-Homoserine ⇌ NADH + H+ + L-Aspartate4-semialdehyde  (cytosol)
   Genes: TX72_RS03470

4. L-Homoserine:NADP+ oxidoreductase (rxn01302_c0), EC 1.1.1.3
   NADP + L-Homoserine ⇌ NADPH + H+ + L-Aspartate4-semialdehyde  (cytosol)
   Genes: TX72_RS03470

5. glycine:oxygen oxidoreductase (deaminating) (rxn00269_c0), EC 1.4.3.19, 1.4.3.2, 1.4.3.3
   H2O + O2 + Glycine → NH3 + H2O2 + Glyoxalate  (cytosol)
   Genes: TX72_RS11910

6. ATP:L-homoserine O-phosphotransferase (rxn01300_c0), EC 2.7.1.39
   ATP + L-Homoserine ⇌ ADP + H+ + O-Phospho-L-homoserine  (cytosol)
   Genes: TX72_RS07440

7. O-phospho-L-homoserine phosphate-lyase (adding water;L-threonine-forming) (rxn01069_c0), EC 4.2.3.1, 4.2.99.2
   H2O + O-Phospho-L-homoserine → Phosphate + L-Threonine  (cytosol)
   Genes: TX72_RS12735

8. L-threonine ammonia-lyase (2-oxobutanoate-forming) (rxn00737_c0), EC 4.3.1.19
   L-Threonine → NH3 + 2-Oxobutyrate  (cytosol)
   Genes: TX72_RS06495

9. 3-Phospho-D-glycerate:NAD+ 2-oxidoreductase (rxn01101_c0), EC 1.1.1.95
   NAD + 3-Phosphoglycerate ⇌ NADH + H+ + 3-Phosphonooxypyruvate  (cytosol)
   Genes: TX72_RS02585

10. ATP:(R)-glycerate 3-phosphotransferase (rxn01102_c0), EC 2.7.1.31
   ADP + H+ + 3-Phosphoglycerate → ATP + Glycerate  (cytosol)

11. dihydrolipoylprotein:NAD+ oxidoreductase (rxn06493_c0), EC 1.8.1.4
   NAD + Dihydrolipolprotein ⇌ NADH + H+ + Lipoylprotein  (cytosol)
   Genes: TX72_RS08210 or (TX72_RS12005 and TX72_RS12000) or TX72_RS12005

12. glycine:lipoylprotein oxidoreductase (decarboxylating and acceptor-aminomethylating) (rxn06377_c0), EC 1.4.4.2
   Glycine + H+ + Lipoylprotein → CO2 + S-Aminomethyldihydrolipoylprotein  (cytosol)
   Genes: TX72_RS12000

13. S-aminomethyldihydrolipoylprotein:(6S)-tetrahydrofolate aminomethyltransferase (ammonia-forming) (rxn06600_c0), EC 2.1.2.10
   Tetrahydrofolate + S-Aminomethyldihydrolipoylprotein → NH3 + 5-10-Methylenetetrahydrofolate + Dihydrolipolprotein  (cytosol)
   Genes: TX72_RS12005 and TX72_RS12275

14. 5,10-Methylenetetrahydrofolate:glycine hydroxymethyltransferase (rxn00692_c0), EC 2.1.2.1
   H2O + Glycine + 5-10-Methylenetetrahydrofolate ⇌ L-Serine + Tetrahydrofolate  (cytosol)
   Genes: TX72_RS01295

15. L-Serine:pyruvate aminotransferase (rxn00422_c0), EC 2.6.1.51
   Pyruvate + L-Serine ⇌ L-Alanine + Hydroxypyruvate  (cytosol)
   Genes: TX72_RS05370

16. L-serine hydro-lyase [adding 1-C-(indol-3-yl)glycerol 3-phosphate; L-tryptophan and glyceraldehyde-3-phosphate-forming] (rxn01964_c0), EC 4.2.1.20
   L-Serine + Indoleglycerol phosphate → H2O + L-Tryptophan + Glyceraldehyde3-phosphate  (cytosol)
   Genes: TX72_RS07630 and TX72_RS11500

Genes: TX72_RS08210, TX72_RS12005, TX72_RS12000, TX72_RS00345, TX72_RS01295, TX72_RS11910, TX72_RS03470, TX72_RS00325, TX72_RS06495, TX72_RS05370, TX72_RS07440, TX72_RS12735, TX72_RS02585, TX72_RS12275, TX72_RS07630, TX72_RS11500